Chromatin organisation > post-translational histone modification > histone phosphorylation > protein kinase (Haspin)
Elaeis guineensis, MapMan bin assignment (PLAZA 5.0)

Identifier: 12.3.5.3
Parent bin: Chromatin organisation > post-translational histone modification > histone phosphorylation

Genes assigned to this bin (1):
- p5.00_sc00188_p0013
